RNA biosynthesis > RNA polymerase II-dependent transcription > transcription elongation > SPT4-SPT5 transcription elongation complex > component SPT5
Chara braunii, MapMan bin assignment (PLAZA 5.0)

Identifier: 15.3.5.3.2
Parent bin: RNA biosynthesis > RNA polymerase II-dependent transcription > transcription elongation > SPT4-SPT5 transcription elongation complex

Genes assigned to this bin (1):
- CBR_g27949
